Organism: Thermomicrobium roseum DSM 5159, genome GCF_000021685.1 (Other_Bacteria); 9 of 18 orthologous groups of one pathway present.

- Pgi, Glucose-6-phosphate isomerase (COG0166; EC 5.3.1.9): TRD_RS05305 (WP_015922094.1, 942 aa)
- PfkA, 6-phosphofructokinase, ATP- or PPi-dependent (COG0205; EC 2.7.1.11;EC 2.7.1.90): TRD_RS02780 (WP_012642008.1, 375 aa), TRD_RS05085 (WP_015922049.1, 396 aa)
- RbsK, 6-phosphofructokinase, ribokinase family (COG0524; EC 2.7.1.11): TRD_RS00335 (WP_012641486.1, 320 aa), TRD_RS03230 (WP_041435945.1, 311 aa), TRD_RS04890 (WP_015922013.1, 321 aa), TRD_RS05015 (WP_226980731.1, 291 aa), TRD_RS13015 (WP_226980746.1, 320 aa)
- TpiA, Triosephosphate isomerase (COG0149; EC 5.3.1.1): TRD_RS03570 (WP_012642166.1, 260 aa)
- GapA, Glyceraldehyde-3-phosphate dehydrogenase (COG0057; EC 1.2.1.12): TRD_RS03560 (WP_012642164.1, 340 aa)
- Pgk, 3-phosphoglycerate kinase (COG0126; EC 2.7.2.3): TRD_RS03565 (WP_226980718.1, 396 aa)
- GpmI, Phosphoglycerate mutase, BPG-independent (COG0696; EC 5.4.2.12): TRD_RS02935 (WP_012642039.1, 524 aa)
- Eno, Enolase (COG0148; EC 4.2.1.11): TRD_RS02930 (WP_012642038.1, 433 aa)
- PykF, Pyruvate kinase (COG0469; EC 2.7.1.40): TRD_RS08095 (WP_015922670.1, 479 aa)
Not found in this genome: Glk (COG0837), Hxk (COG5026), OxdD (COG2140), Pfk2 (COG4809), Fba (COG0191), Fba1 (COG3588), FbaB (COG1830), GpmA (COG0588), ApgM (COG3635)

Pathway or system: Glycolysis.
